Reactions with no subsystem in Heterosigma akashiwo (part 6 of 11)
Subsystem of 16bestgem Heterosigma akashiwo, a genome-scale metabolic model of Heterosigma akashiwo. It holds 994 reactions and 2934 genes.

436. RXN-20526
   a 1-acyl-2-arachidonoyl-phosphatidylinositol + ATP => a 1-acyl-2-arachidonoyl-phosphatidylinositol 4-phosphate + ADP + H+  (cytosol)
   Genes: (H_akashiwo_Contig1271_5_1) or (H_akashiwo_Contig100_3_1) or (H_akashiwo_Contig588_4_1)

437. RXN-20527
   a 1-acyl-2-arachidonoyl-phosphatidylinositol 4-phosphate + ATP => a 1-acyl-2-arachidonoyl-sn-glycero-3-phospho-D-myo-inositol 4,5-bisphosphate + ADP + H+  (cytosol)
   Genes: (H_akashiwo_Contig718_1_1 and H_akashiwo_Contig718_2_1 and H_akashiwo_Contig1457_5_1) or (H_akashiwo_Contig127_19_1) or (H_akashiwo_Contig747_6_1 and H_akashiwo_Contig69_16_1)

438. RXN-10953
   1D-myo-inositol 5-monophosphate + H2O => myo-inositol + phosphate  (cytosol)
   Genes: (H_akashiwo_Contig2564_1_1) or (H_akashiwo_Contig2152_3_1 and H_akashiwo_Contig2785_1_1) or (H_akashiwo_Contig1_169_1) or (H_akashiwo_Contig2785_1_1) or (H_akashiwo_Contig2152_3_1) or (H_akashiwo_Contig480_4_1)

439. RXN-10949
   1D-myo-inositol 6-monophosphate + H2O => myo-inositol + phosphate  (cytosol)
   Genes: (H_akashiwo_Contig2564_1_1) or (H_akashiwo_Contig2152_3_1 and H_akashiwo_Contig2785_1_1) or (H_akashiwo_Contig1_169_1) or (H_akashiwo_Contig2785_1_1) or (H_akashiwo_Contig2152_3_1) or (H_akashiwo_Contig480_4_1)

440. RXN-10963
   a diphospho-1D-myo-inositol tetrakisphosphate + H2O <=> D-myo-inositol 1,3,4,5,6-pentakisphosphate + H+ + phosphate  (cytosol)
   Genes: H_akashiwo_Contig2595_1_1 and H_akashiwo_Contig622_5_1

441. RXN-10965
   1D-myo-inositol 1,5-bis(diphosphate) 2,3,4,6-tetrakisphosphate + H2O <=> phosphate + H+ + 1D-myoinositol 5-diphosphate 1,2,3,4,6-pentakisphosphate  (cytosol)
   Genes: H_akashiwo_Contig2595_1_1 and H_akashiwo_Contig622_5_1

442. 5-Diphosphoinositol pentakisphosphate diphosphohydrolase
   1D-myoinositol 5-diphosphate 1,2,3,4,6-pentakisphosphate + H2O => phosphate + H+ + phytate  (cytosol)
   Genes: H_akashiwo_Contig2595_1_1 and H_akashiwo_Contig622_5_1

443. RXN-10977
   1D-myo-inositol 1-diphosphate 2,3,4,5,6-pentakisphosphate + H2O <=> phytate + phosphate + H+  (cytosol)
   Genes: H_akashiwo_Contig2595_1_1 and H_akashiwo_Contig622_5_1

444. RXN-10978
   1D-myo-inositol 3-diphosphate 1,2,4,5,6-pentakisphosphate + H2O <=> phytate + phosphate + 2 H+  (cytosol)
   Genes: H_akashiwo_Contig2595_1_1 and H_akashiwo_Contig622_5_1

445. RXN-10975
   1D-myo-inositol 1,5-bis(diphosphate) 2,3,4,6-tetrakisphosphate + H2O <=> H+ + 1D-myo-inositol 1-diphosphate 2,3,4,5,6-pentakisphosphate + phosphate  (cytosol)
   Genes: H_akashiwo_Contig2595_1_1 and H_akashiwo_Contig622_5_1

446. RXN-10976
   3,5-bisdiphosphoinositol-1D-myo-inositol 2,3,4,6-tetrakisphosphate + H2O <=> 1D-myo-inositol 3-diphosphate 1,2,4,5,6-pentakisphosphate + phosphate  (cytosol)
   Genes: H_akashiwo_Contig2595_1_1 and H_akashiwo_Contig622_5_1

447. ATP phosphohydrolase (protein-secreting)
   wound RNA + ATP + H2O => an unwound RNA + ADP + phosphate + H+  (cytosol)
   Genes: (H_akashiwo_Contig885_7_1) or (H_akashiwo_Contig12_103_1) or (H_akashiwo_Contig275_4_1) or (H_akashiwo_Contig3214_3_1) or (H_akashiwo_Contig289_15_1) or (H_akashiwo_Contig17_101_1) or (H_akashiwo_Contig4303_1_2) or (H_akashiwo_Contig1860_1_1) or (H_akashiwo_Contig459_6_2 and H_akashiwo_Contig8_31_1) or (H_akashiwo_Contig475_6_2) or (H_akashiwo_Contig26_33_1) or (H_akashiwo_Contig1284_8_1) or (H_akashiwo_Contig173_29_1) or (H_akashiwo_Contig1542_1_1) or (H_akashiwo_Contig273_5_1) or (H_akashiwo_Contig2066_2_2) or (H_akashiwo_Contig591_4_1 and H_akashiwo_Contig267_2_1) or (H_akashiwo_Contig16_106_1) or (H_akashiwo_Contig1145_3_1 and H_akashiwo_Contig1580_1_1 and H_akashiwo_Contig825_1_3) or (H_akashiwo_Contig13_79_1) or (H_akashiwo_Contig19_79_1) or (H_akashiwo_Contig1532_12_4) or (H_akashiwo_Contig549_2_1) or (H_akashiwo_Contig80_19_1) or (H_akashiwo_Contig93_44_1) or (H_akashiwo_Contig65_31_1) or (H_akashiwo_Contig1251_16_1) or (H_akashiwo_Contig799_4_1 and H_akashiwo_Contig799_5_1) or (H_akashiwo_Contig2_20_1) or (H_akashiwo_Contig1256_1_1) or (H_akashiwo_Contig2199_2_1 and H_akashiwo_Contig2990_10_1) or (H_akashiwo_Contig327_4_1) or (H_akashiwo_Contig3214_4_1) or (H_akashiwo_Contig143_34_1) or (H_akashiwo_Contig7_79_1) or (H_akashiwo_Contig389_10_1 and H_akashiwo_Contig389_13_1) or (H_akashiwo_Contig46_55_1) or (H_akashiwo_Contig858_2_1) or (H_akashiwo_Contig3390_3_1) or (H_akashiwo_Contig241_16_1 and H_akashiwo_Contig241_15_1) or (H_akashiwo_Contig956_12_1) or (H_akashiwo_Contig1681_4_1) or (H_akashiwo_Contig2418_2_1 and H_akashiwo_Contig3472_5_1) or (H_akashiwo_Contig1351_5_1) or (H_akashiwo_Contig273_17_1 and H_akashiwo_Contig1261_6_1 and H_akashiwo_Contig1261_8_1 and H_akashiwo_Contig1261_9_1) or (H_akashiwo_Contig1501_2_1) or (H_akashiwo_Contig377_1_1) or (H_akashiwo_Contig472_10_1) or (H_akashiwo_Contig36_13_1) or (H_akashiwo_Contig118_41_1 and H_akashiwo_Contig1014_2_1) or (H_akashiwo_Contig12_62_1) or (H_akashiwo_Contig1351_5_1 and H_akashiwo_Contig1284_8_1) or (H_akashiwo_Contig2508_1_1) or (H_akashiwo_Contig1357_7_1 and H_akashiwo_Contig965_3_1) or (H_akashiwo_Contig359_8_1) or (H_akashiwo_Contig289_16_1 and H_akashiwo_Contig289_15_1) or (H_akashiwo_Contig118_9_1 and H_akashiwo_Contig118_11_1) or (H_akashiwo_Contig273_17_1 and H_akashiwo_Contig1261_6_1 and H_akashiwo_Contig1261_8_1) or (H_akashiwo_Contig2199_2_1) or (H_akashiwo_Contig1261_9_1) or (H_akashiwo_Contig463_13_1) or (H_akashiwo_Contig568_8_1) or (H_akashiwo_Contig56_10_1) or (H_akashiwo_Contig2_20_1 and H_akashiwo_Contig388_12_1 and H_akashiwo_Contig377_1_1 and H_akashiwo_Contig664_14_1 and H_akashiwo_Contig259_11_1 and H_akashiwo_Contig440_8_1 and H_akashiwo_Contig388_11_1) or (H_akashiwo_Contig1080_4_1) or (H_akashiwo_Contig1681_3_1 and H_akashiwo_Contig1681_4_1 and H_akashiwo_Contig1740_4_1) or (H_akashiwo_Contig696_14_1 and H_akashiwo_Contig811_14_1) or (H_akashiwo_Contig12_90_1) or (H_akashiwo_Contig1969_2_1) or (H_akashiwo_Contig1061_2_1) or (H_akashiwo_Contig359_8_1 and H_akashiwo_Contig3214_4_1) or (H_akashiwo_Contig902_2_1) or (H_akashiwo_Contig1209_3_1) or (H_akashiwo_Contig1542_3_1) or (H_akashiwo_Contig10_41_1) or (H_akashiwo_Contig179_20_1) or (H_akashiwo_Contig30_37_3) or (H_akashiwo_Contig16_100_1) or (H_akashiwo_Contig3_211_1) or (H_akashiwo_Contig3067_2_1) or (H_akashiwo_Contig2199_3_1) or (H_akashiwo_Contig2199_1_1) or (H_akashiwo_Contig599_13_1) or (H_akashiwo_Contig2418_1_1) or (H_akashiwo_Contig3509_1_1) or (H_akashiwo_Contig160_29_1) or (H_akashiwo_Contig221_16_1) or (H_akashiwo_Contig156_3_1) or (H_akashiwo_Contig2035_2_1) or (H_akashiwo_Contig1251_17_1) or (H_akashiwo_Contig2320_3_1) or (H_akashiwo_Contig156_4_1)

448. ATP phosphohydrolase (protein-secreting)
   ATP + H2O + a supercoiled duplex DNA => ADP + phosphate + H+ + 2 a single stranded DNA  (cytosol)
   Genes: (H_akashiwo_Contig2648_1_1) or (H_akashiwo_Contig11_84_2) or (H_akashiwo_Contig347_8_1) or (H_akashiwo_Contig12_90_1) or (H_akashiwo_Contig2418_2_1 and H_akashiwo_Contig3472_5_1) or (H_akashiwo_Contig327_4_1) or (H_akashiwo_Contig2209_1_1) or (H_akashiwo_Contig595_14_1 and H_akashiwo_Contig595_15_1) or (H_akashiwo_Contig182_27_1) or (H_akashiwo_Contig1645_2_1 and H_akashiwo_Contig1539_1_1) or (H_akashiwo_Contig386_19_1 and H_akashiwo_Contig386_15_1) or (H_akashiwo_Contig1025_3_1) or (H_akashiwo_Contig1699_2_1) or (H_akashiwo_Contig1759_5_1) or (H_akashiwo_Contig751_11_1) or (H_akashiwo_Contig7_5_1) or (H_akashiwo_Contig696_2_1) or (H_akashiwo_Contig1209_3_1) or (H_akashiwo_Contig365_8_1 and H_akashiwo_Contig993_6_1) or (H_akashiwo_Contig463_5_1 and H_akashiwo_Contig1149_4_1) or (H_akashiwo_Contig1138_3_2) or (H_akashiwo_Contig2188_1_1 and H_akashiwo_Contig2188_2_1) or (H_akashiwo_Contig1753_3_1) or (H_akashiwo_Contig9_96_1 and H_akashiwo_Contig9_93_1 and H_akashiwo_Contig9_92_1 and H_akashiwo_Contig9_95_1) or (H_akashiwo_Contig336_4_1) or (H_akashiwo_Contig2273_1_1) or (H_akashiwo_Contig1958_2_1) or (H_akashiwo_Contig1539_1_1) or (H_akashiwo_Contig91_6_1) or (H_akashiwo_Contig616_12_4 and H_akashiwo_Contig29_10_1) or (H_akashiwo_Contig1405_12_1) or (H_akashiwo_Contig595_14_1) or (H_akashiwo_Contig2418_2_1) or (H_akashiwo_Contig1990_2_1) or (H_akashiwo_Contig60_17_1 and H_akashiwo_Contig2802_6_1 and H_akashiwo_Contig1709_3_1 and H_akashiwo_Contig3521_2_1 and H_akashiwo_Contig174_3_1 and H_akashiwo_Contig790_7_1 and H_akashiwo_Contig20_20_1)

449. DNA primase
   a single stranded DNA + a ribonucleoside triphosphate => ssDNA/pppN(pN)n-1 hybrid + diphosphate  (cytosol)
   Genes: (H_akashiwo_Contig149_14_1) or (H_akashiwo_Contig473_4_1) or (H_akashiwo_Contig692_6_1 and H_akashiwo_Contig504_1_1) or (H_akashiwo_Contig2754_2_1) or (H_akashiwo_Contig861_14_1)

450. ACL5
   S-adenosyl 3-(methylsulfanyl)propylamine + spermidine => S-methyl-5'-thioadenosine + thermospermine + H+  (cytosol)
   Genes: H_akashiwo_Contig1474_5_1

451. carboxylesterase
   cocaine + H2O => H+ + ecgonine methyl ester + benzoate  (cytosol)
   Genes: H_akashiwo_Contig205_20_1 and H_akashiwo_Contig239_3_1

452. RXN-11195
   2 a ferrihemoglobin + NADH => 2 a ferrohemoglobin + NAD+ + H+  (cytosol)
   Genes: (H_akashiwo_Contig639_12_1 and H_akashiwo_Contig2068_3_1) or (H_akashiwo_Contig10_132_1 and H_akashiwo_Contig185_10_4 and H_akashiwo_Contig343_11_1) or (H_akashiwo_Contig210_9_2) or (H_akashiwo_Contig59_38_1) or (H_akashiwo_Contig11_29_1) or (H_akashiwo_Contig52_21_1) or (H_akashiwo_Contig2068_3_1) or (H_akashiwo_Contig3284_5_1)

453. RXN-11217
   hydantoin + H2O <=> N-carbamoylglycine + H+  (cytosol)
   Genes: H_akashiwo_Contig1414_4_1 and H_akashiwo_Contig246_12_1

454. 4-coumarate:CoA ligase (AMP-forming)
   5-hydroxyferulate + CoA + ATP => AMP + diphosphate + 5-hydroxy-feruloyl-CoA  (cytosol)
   Genes: (H_akashiwo_Contig697_4_1) or (H_akashiwo_Contig2134_1_1)

455. feruloyl-CoA:p-Coumaroyl-diketide-CoA C-feruloyltransferase(thioester-hydrolysing and decarboxylating)
   feruloyl-CoA + 4-coumaroylacetyl-CoA + H2O => demethoxycurcumin + 2 CoA + CO2  (cytosol)
   Genes: H_akashiwo_Contig3_228_1

456. feruloyl-CoA:feruloyl-diketide-CoA C-feruloyltransferase(thioester-hydrolysing and decarboxylating)
   feruloyl-CoA + feruloylacetyl-CoA + H2O => curcumin + 2 CoA + CO2  (cytosol)
   Genes: H_akashiwo_Contig3_228_1

457. 4-hydroxybenzoate nonaprenyltransferase
   an isoprenoid diphosphate + 4-Hydroxybenzoate => a 4-hydroxy-3-polyprenylbenzoate + diphosphate  (cytosol)
   Genes: H_akashiwo_Contig4_185_1

458. (all-E) hexaprenyl diphosphate synthase
   geranylgeranyl diphosphate + 2 3-methylbut-3-en-1-yl diphosphate => all-trans-hexaprenyl diphosphate + 2 diphosphate  (cytosol)
   Genes: H_akashiwo_Contig1463_5_1 and H_akashiwo_Contig781_8_1

459. geranylgeranyl-diphosphate:isopentenyl-diphosphate cistransferase (adding 7 isopentenyl units)
   geranylgeranyl diphosphate + 7 3-methylbut-3-en-1-yl diphosphate => tri-trans,hepta-cis-undecaprenyl diphosphate + 7 diphosphate  (cytosol)
   Genes: H_akashiwo_Contig3026_5_1

460. Os03g0599800 protein
   UDP-β-L-arabinofuranose <=> UDP-β-L-arabinopyranose  (cytosol)
   Genes: H_akashiwo_Contig1427_1_1 and H_akashiwo_Contig160_30_1

461. C1A heparanase
   heparan sulfate containing a glucuronate--N,3-O-disulfo-D-glucosamine disaccharide + H2O => short heparan sulfate fragments  (cytosol)
   Genes: (H_akashiwo_Contig4_185_1) or (H_akashiwo_Contig1877_1_1 and H_akashiwo_Contig1751_1_1 and H_akashiwo_Contig333_7_1) or (H_akashiwo_Contig2475_4_1) or (H_akashiwo_Contig16_6_1)

462. RXN-11554
   heparan sulfate containing a glucuronate--N,6-O-disulfo-D-glucosamine disaccharide + H2O <=> short heparan sulfate fragments  (cytosol)
   Genes: (H_akashiwo_Contig4_185_1) or (H_akashiwo_Contig1877_1_1 and H_akashiwo_Contig1751_1_1 and H_akashiwo_Contig333_7_1) or (H_akashiwo_Contig2475_4_1) or (H_akashiwo_Contig16_6_1)

463. RXN-11570
   [keratan sulfate]-α-N-acetyl-D-glucosamine 6-O-sulfate + H2O => [keratan sulfate]-α-N-acetyl-D-glucosamine + sulfate + H+  (cytosol)
   Genes: H_akashiwo_Contig380_12_1

464. 16S rRNA (guanine527-N7)-methyltransferase
   S-adenosyl-L-methionine + a guanine527 in 16S rRNA => S-adenosyl-L-homocysteine + an N7-methylguanine527 in 16S rRNA  (cytosol)
   Genes: H_akashiwo_Contig3_225_1

465. FOMT
   3 S-adenosyl-L-methionine + tricetin => 3 H+ + 3 S-adenosyl-L-homocysteine + 3',4',5'-O-trimethyltricetin  (cytosol)
   Genes: H_akashiwo_Contig196_8_1

466. 23S rRNA (adenine1618-N6)-methyltransferase
   S-adenosyl-L-methionine + adenine1618 in 23S rRNA => an N6-methyladenine1618 in 23S rRNA + S-adenosyl-L-homocysteine + H+  (cytosol)
   Genes: H_akashiwo_Contig285_6_1

467. 23S rRNA (cytosine1962-C5)-methyltransferase
   S-adenosyl-L-methionine + a cytosine1962 in 23S rRNA => a 5-methylcytosine1962 in 23S rRNA + S-adenosyl-L-homocysteine + H+  (cytosol)
   Genes: H_akashiwo_Contig62_13_4 and H_akashiwo_Contig412_8_2

468. hyaluronidase
   dermatan sulfate containing 4-O-sulfo-N-acetyl-D-galactosamine and L-iduronate 2-O-sulfate + H2O => dermatan sulfate repeat unit  (cytosol)
   Genes: H_akashiwo_Contig367_9_1

469. RXN-11620
   H2O + chondroitin sulfate => chondroitin sulfate disaccharide  (cytosol)
   Genes: H_akashiwo_Contig367_9_1

470. 18S rRNA (adenine1779-N6/adenine1780-N6)-dimethyltransferase
   4 S-adenosyl-L-methionine + an adenine1779/adenine1780 in 18S rRNA => 4 S-adenosyl-L-homocysteine + 4 H+ + an N6-dimethyladenine1779/N6-dimethyladenine1780 in 18S rRNA  (cytosol)
   Genes: (H_akashiwo_Contig262_9_1) or (H_akashiwo_Contig279_3_1)

471. 16S rRNA (cytidine1402-2'-O)-methyltransferase
   S-adenosyl-L-methionine + a cytidine1402 in 16S rRNA => S-adenosyl-L-homocysteine + a 2'-O-methylcytidine1402 in 16S rRNA + H+  (cytosol)
   Genes: H_akashiwo_Contig1022_3_1

472. 16S rRNA (cytosine1402-N4)-methyltransferase
   S-adenosyl-L-methionine + a cytidine1402 in 16S rRNA => S-adenosyl-L-homocysteine + an N4-methylcytidine1402 in 16S rRNA + H+  (cytosol)
   Genes: H_akashiwo_Contig971_2_1

473. insulin-like growth factor binding protein-4 protease
   H2O + an insulin-like growth factor-binding protein 4 => 2 a peptide  (cytosol)
   Genes: H_akashiwo_Contig41_4_1 and H_akashiwo_Contig1172_1_1

474. insulin-like growth factor binding protein-4 protease
   H2O + an insulin-like growth factor-binding protein 5 => 2 a peptide  (cytosol)
   Genes: H_akashiwo_Contig41_4_1 and H_akashiwo_Contig1172_1_1

475. FAD AMP-lyase (cyclic-FMN-forming)
   FAD => AMP + riboflavin cyclic-4',5'-phosphate  (cytosol)
   Genes: (H_akashiwo_Contig53_22_1 and H_akashiwo_Contig53_20_1) or (H_akashiwo_Contig53_22_1) or (H_akashiwo_Contig53_20_1)

476. ASP1
   H2O + a β-amyloid precursor protein => a β-cleaved soluble APP peptide + a β-cleaved C-terminal membrane-associated APP peptide  (cytosol)
   Genes: H_akashiwo_Contig521_7_2

477. ASP1
   H2O + a β-amyloid precursor protein => a β-cleaved soluble APP peptide + a β-cleaved C-terminal membrane-associated APP peptide  (cytosol)
   Genes: H_akashiwo_Contig521_7_2

478. 2-methoxy-6-polyprenyl-1,4-benzoquinol methylase
   S-adenosyl-L-methionine + a 2-methoxy-6-all-trans-polyprenyl-1,4-benzoquinol => a 6-methoxy-3-methyl-2-all-trans-polyprenyl-1,4-benzoquinol + S-adenosyl-L-homocysteine + H+  (cytosol)
   Genes: H_akashiwo_Contig1024_6_1 and H_akashiwo_Contig511_1_1

479. 2-octaprenyl-3-methyl-5-hydroxy-6-methoxy-1,4-benzoquinone methyltransferase
   S-adenosyl-L-methionine + a 3-demethyubiquinol => a ubiquinol + S-adenosyl-L-homocysteine + H+  (cytosol)
   Genes: (H_akashiwo_Contig1259_1_1) or (H_akashiwo_Contig750_6_1)

480. 8'-apo-beta-carotenal 15,15'-oxygenase
   8'-apo-β-carotenal + dioxygen => all-trans-retinal + (2E,4E,6E)-2,6-dimethylocta-2,4,6-trienedial  (cytosol)
   Genes: (H_akashiwo_Contig43_35_1 and H_akashiwo_Contig2007_1_1) or (H_akashiwo_Contig3_100_1)

481. RXN-11811
   H+ + ammonia <=> ammonium  (cytosol)

482. 16S PsiI516 synthase
   a uridine516 in 16S rRNA => a 16S rRNA pseudouridine516  (cytosol)
   Genes: H_akashiwo_Contig378_5_1

483. 23S rRNA pseudouridine2457 synthase
   uridine2457 in 23S rRNA => a pseudouridine2457 in 23S rRNA  (cytosol)
   Genes: (H_akashiwo_Contig559_13_1) or (H_akashiwo_Contig378_5_1) or (H_akashiwo_Contig7_100_1)

484. 23S rRNA pseudouridine2604 synthase
   a uridine2604 in 23S rRNA => a pseudouridine2604 in 23S rRNA  (cytosol)
   Genes: (H_akashiwo_Contig7_102_1) or (H_akashiwo_Contig378_5_1) or (H_akashiwo_Contig7_100_1)

485. 23S rRNA pseudouridine2605 synthase
   uridine2605 in 23S rRNA => a pseudouridine2605 in 23S rRNA  (cytosol)
   Genes: (H_akashiwo_Contig378_5_1) or (H_akashiwo_Contig7_100_1)

486. 23S rRNA pseudouridine1911/1915/1917 synthase
   a 23S rRNA uridine1911/1915/1917 => a pseudouridine1911/1915/1917 in 23S rRNA  (cytosol)
   Genes: (H_akashiwo_Contig31_54_1) or (H_akashiwo_Contig2863_3_1 and H_akashiwo_Contig2863_1_1) or (H_akashiwo_Contig6_165_1) or (H_akashiwo_Contig679_11_1 and H_akashiwo_Contig2081_1_1) or (H_akashiwo_Contig7_100_1)

487. 23S rRNA pseudouridine955/2504/2580 synthase
   uridine955/2504/2580 in 23S rRNA => a pseudouridine955/2504/2580 in 23S rRNA  (cytosol)
   Genes: H_akashiwo_Contig7_100_1

488. Pus10
   a uridine55 in tRNA => a pseudouridine55 in tRNA  (cytosol)
   Genes: H_akashiwo_Contig171_10_1 and H_akashiwo_Contig146_11_1

489. TruC
   a uridine65 in tRNA => a pseudouridine65 in tRNA  (cytosol)
   Genes: (H_akashiwo_Contig171_10_1 and H_akashiwo_Contig146_11_1) or (H_akashiwo_Contig679_11_1 and H_akashiwo_Contig2081_1_1)

490. Pus7 protein
   a uridine13 in tRNA => a pseudouridine13 in tRNA  (cytosol)
   Genes: (H_akashiwo_Contig2902_2_1) or (H_akashiwo_Contig1190_1_1) or (H_akashiwo_Contig171_10_1 and H_akashiwo_Contig146_11_1)

491. Pus9p
   a uridine32 in tRNA => a pseudouridine32 in tRNA  (cytosol)
   Genes: (H_akashiwo_Contig89_24_1) or (H_akashiwo_Contig171_10_1 and H_akashiwo_Contig146_11_1) or (H_akashiwo_Contig7_100_1)

492. 23S RNA PSI746 synthase
   uridine746 in 23S rRNA => a pseudouridine746 in 23S rRNA  (cytosol)
   Genes: H_akashiwo_Contig89_24_1

493. 23S rRNA (uridine2552-2'-O)-methyltransferase
   S-adenosyl-L-methionine + uridine2552 in 23S rRNA => a 2'-O-methyluridine2552 in 23S rRNA + S-adenosyl-L-homocysteine + H+  (cytosol)
   Genes: (H_akashiwo_Contig2_17_1) or (H_akashiwo_Contig25_39_1)

494. S-adenosyl-L-methionine:tRNA (cytidine32/uridine32-2'-O)-methyltransferase
   S-adenosyl-L-methionine + a cytidine 32 in tRNA => a 2'-O-methylcytidine32 in tRNA + S-adenosyl-L-homocysteine + H+  (cytosol)
   Genes: H_akashiwo_Contig25_39_1

495. O-GlcNAc transferase
   a [protein]-L-serine + UDP-N-acetyl-α-D-glucosamine => UDP + an N-acetyl-β-D-glucosaminyl-L-serine-[protein] + H+  (cytosol)
   Genes: (H_akashiwo_Contig810_7_1) or (H_akashiwo_Contig2674_1_3) or (H_akashiwo_Contig2674_3_1) or (H_akashiwo_Contig240_12_1) or (H_akashiwo_Contig2674_5_1) or (H_akashiwo_Contig401_9_1 and H_akashiwo_Contig165_3_1) or (H_akashiwo_Contig1381_8_1) or (H_akashiwo_Contig418_3_1 and H_akashiwo_Contig589_1_1) or (H_akashiwo_Contig2674_7_1) or (H_akashiwo_Contig2460_1_1) or (H_akashiwo_Contig2674_4_1) or (H_akashiwo_Contig700_6_1)

496. O-GlcNAc transferase
   UDP-N-acetyl-α-D-glucosamine + a [protein]-L-threonine => UDP + an N-acetyl-β-D-glucosaminyl-L-threonine-[protein] + H+  (cytosol)
   Genes: (H_akashiwo_Contig810_7_1) or (H_akashiwo_Contig2674_1_3) or (H_akashiwo_Contig2674_3_1) or (H_akashiwo_Contig240_12_1) or (H_akashiwo_Contig2674_5_1) or (H_akashiwo_Contig401_9_1 and H_akashiwo_Contig165_3_1) or (H_akashiwo_Contig1381_8_1) or (H_akashiwo_Contig418_3_1 and H_akashiwo_Contig589_1_1) or (H_akashiwo_Contig2674_7_1) or (H_akashiwo_Contig2460_1_1) or (H_akashiwo_Contig2674_4_1) or (H_akashiwo_Contig700_6_1)

497. ATP:[protein]-N6-D-ribulosyl-L-lysine 3-phosphotransferase
   a [protein]-N6-D-ribulosyl-L-lysine + ATP <=> a [protein]-N6-(3-O-phospho-D-ribulosyl)-L-lysine + ADP + H+  (cytosol)
   Genes: H_akashiwo_Contig435_12_1

498. alpha-galactosidase
   an α-D-galactoside + H2O => α-D-galactopyranose + a non galactosylated galactose acceptor  (cytosol)
   Genes: H_akashiwo_Contig2926_2_1

499. N-acetylphosphatidylethanolamine phosphatidohydrolase
   an N-acylphosphatidylethanolamine + H2O => an N-acylethanolamine + a phosphatidate + H+  (cytosol)
   Genes: H_akashiwo_Contig863_7_1

500. RXN-12201
   a maltodextrin + ATP + H2O <=> a 6-phosphogluco-maltodextrin + AMP + phosphate  (cytosol)
   Genes: (H_akashiwo_Contig898_3_1) or (H_akashiwo_Contig93_52_1) or (H_akashiwo_Contig80_16_1)

501. RXN-12304
   ATP + (2E,6E)-farnesol => ADP + (2E,6E)-farnesyl phosphate + H+  (cytosol)
   Genes: H_akashiwo_Contig196_6_1

502. RXN-12307
   ATP + geraniol => ADP + geranyl monophosphate + H+  (cytosol)
   Genes: H_akashiwo_Contig196_6_1

503. RXN-12325
   ATP + geranylgeraniol => all-trans-geranyl-geranyl monophosphate + H+ + ADP  (cytosol)
   Genes: H_akashiwo_Contig196_6_1

504. (3S)-2,3-epoxy-2,3-dihydrosqualene mutase [cyclizing, (17Z)-protosta-17(20),24-dien-3beta-ol-forming]
   (3S)-2,3-epoxy-2,3-dihydrosqualene => (17Z)-protosta-17(20),24-dien-3β-ol  (cytosol)
   Genes: H_akashiwo_Contig2570_4_1

505. ferredoxin-NAD+ reductase
   a reduced 2[4Fe-4s] ferredoxin + NAD+ + H+ <=> an oxidized 2[4Fe-4s] ferredoxin + NADH  (cytosol)
   Genes: (H_akashiwo_Contig26_55_1) or (H_akashiwo_Contig3048_1_1)

506. S-adenosyl-L-methionine:tRNA (guanine26-N2)-dimethyltransferase
   2 S-adenosyl-L-methionine + a guanine26 in tRNA => an N2dimethylguanine26 in tRNA + 2 S-adenosyl-L-homocysteine + 2 H+  (cytosol)
   Genes: H_akashiwo_Contig543_4_1 and H_akashiwo_Contig760_7_1

507. S-adenosyl-L-methionine:tRNA (guanine26-N2/guanine27-N2)-dimethyltransferase
   S-adenosyl-L-methionine + a guanine26/guanine27 in tRNA => an N2-methylguanine26/guanine27 in tRNA + S-adenosyl-L-homocysteine + H+  (cytosol)
   Genes: H_akashiwo_Contig543_4_1 and H_akashiwo_Contig760_7_1

508. S-adenosyl-L-methionine:tRNA (guanine26-N2/guanine27-N2)-dimethyltransferase
   S-adenosyl-L-methionine + an N2-methylguanine26/guanine27 in tRNA => an N2 dimethylguanine26/guanine27 in tRNA + S-adenosyl-L-homocysteine + H+  (cytosol)
   Genes: H_akashiwo_Contig543_4_1 and H_akashiwo_Contig760_7_1

509. S-adenosyl-L-methionine:tRNA (guanine26-N2/guanine27-N2)-dimethyltransferase
   S-adenosyl-L-methionine + an N2 dimethylguanine26/guanine27 in tRNA => an N2-dimethylguanine26/N2-methylguanine27 + S-adenosyl-L-homocysteine + H+  (cytosol)
   Genes: H_akashiwo_Contig543_4_1 and H_akashiwo_Contig760_7_1

510. S-adenosyl-L-methionine:tRNA (guanine26-N2/guanine27-N2)-dimethyltransferase
   S-adenosyl-L-methionine + an N2-dimethylguanine26/N2-methylguanine27 => an N2-dimethylguanine26/N2-dimethylguanine27 + S-adenosyl-L-homocysteine + H+  (cytosol)
   Genes: H_akashiwo_Contig543_4_1 and H_akashiwo_Contig760_7_1

511. S-adenosyl-L-methionine:tRNA (guanine26-N2/guanine27-N2)-dimethyltransferase
   4 S-adenosyl-L-methionine + a guanine26/guanine27 in tRNA => an N2-dimethylguanine26/N2-dimethylguanine27 + 4 S-adenosyl-L-homocysteine + 4 H+  (cytosol)
   Genes: H_akashiwo_Contig543_4_1 and H_akashiwo_Contig760_7_1

512. MJ0883 (gene name)
   S-adenosyl-L-methionine + a guanine37 in tRNA => an N1-methylguanine37 in tRNA + S-adenosyl-L-homocysteine + H+  (cytosol)
   Genes: H_akashiwo_Contig1294_13_1

513. 16S rRNA (cytidine1409-2'-O)-methyltransferase
   S-adenosyl-L-methionine + a cytidine1409 in 16S rRNA => H+ + S-adenosyl-L-homocysteine + a 2'-O-methylcytidine1409 in 16S rRNA  (cytosol)
   Genes: H_akashiwo_Contig571_8_1

514. 23S rRNA (cytidine1920-2'-O)-methyltransferase
   S-adenosyl-L-methionine + a cytidine1920 in 23S rRNA => a 2'-O-methylcytidine1920 in 23S rRNA + S-adenosyl-L-homocysteine + H+  (cytosol)
   Genes: H_akashiwo_Contig571_8_1

515. AqTrmI
   2 S-adenosyl-L-methionine + an adenine57/adenine58 in tRNA => 2 S-adenosyl-L-homocysteine + N1-methyladenine57/N1-methyladenine58 in tRNA + 2 H+  (cytosol)
   Genes: (H_akashiwo_Contig127_4_1 and H_akashiwo_Contig1611_6_1) or (H_akashiwo_Contig2134_1_1) or (H_akashiwo_Contig46_40_1)

516. CrtL-e
   a carotenoid ψ-end group => a carotenoid ε-end group  (cytosol)
   Genes: H_akashiwo_Contig1191_7_1

517. CrtL
   a carotenoid ψ-end group => a carotenoid β-end group  (cytosol)
   Genes: H_akashiwo_Contig1191_7_1

518. Pus2
   mitochondrial tRNA uridine 27/28 => mitochondrial tRNA pseudouridine 27/28  (cytosol)
   Genes: H_akashiwo_Contig171_10_1 and H_akashiwo_Contig146_11_1

519. Pus6p
   a uridine31 in tRNA => a pseudouridine31 in tRNA  (cytosol)
   Genes: H_akashiwo_Contig171_10_1 and H_akashiwo_Contig146_11_1

520. Palmitoyl-CoA:retinol O-acyltransferase
   palmitoyl-CoA + all-trans-retinol => all-trans-retinyl palmitate + CoA  (cytosol)
   Genes: (H_akashiwo_Contig1492_4_1 and H_akashiwo_Contig1492_5_1) or (H_akashiwo_Contig71_33_1) or (H_akashiwo_Contig1215_6_1 and H_akashiwo_Contig127_14_1)

521. RXN-12645
   3-dehydrosphinganine + NADPH + H+ => L-threo-sphinganine + NADP+  (cytosol)
   Genes: (H_akashiwo_Contig34_2_1) or (H_akashiwo_Contig1093_5_1)

522. CYP88D6
   β-amyrin + 2 dioxygen + 2 a reduced [NADPH-hemoprotein reductase] => 11-oxo-β-amyrin + 3 H2O + 2 an oxidized [NADPH-hemoprotein reductase]  (cytosol)
   Genes: H_akashiwo_Contig43_27_1

523. RXN-13506
   11-oxo-β-amyrin + 3 a reduced [NADPH-hemoprotein reductase] + 3 dioxygen => 3 an oxidized [NADPH-hemoprotein reductase] + 4 H2O + H+ + glycyrrhetinate  (cytosol)
   Genes: H_akashiwo_Contig788_5_1

524. Deg1
   a uridine38/39 in tRNA => a pseudouridine38/39 in tRNA  (cytosol)
   Genes: (H_akashiwo_Contig171_10_1 and H_akashiwo_Contig146_11_1) or (H_akashiwo_Contig692_6_1 and H_akashiwo_Contig504_1_1) or (H_akashiwo_Contig1626_1_1)

525. S-adenosyl-L-methionine:trans-resveratrol 3,5-O-dimethyltransferase
   2 S-adenosyl-L-methionine + trans-resveratrol => 2 S-adenosyl-L-homocysteine + pterostilbene + 2 H+  (cytosol)
   Genes: H_akashiwo_Contig196_8_1

526. m7GpppN-mRNA hydrolase
   H2O + a 5'-(N7-methyl 5'-triphosphoguanosine)-(ribonucleotide)-[mRNA] => N7-methylguanosine 5'-diphosphate + a 5'-phosphopurine-[mRNA] + 2 H+  (cytosol)
   Genes: (H_akashiwo_Contig2157_4_1) or (H_akashiwo_Contig472_10_1)

527. m7GpppX diphosphatase
   a 5'-(N7-methyl 5'-triphosphoguanosine)-(ribonucleotide)-[mRNA] + H2O => N7-methylguanosine 5'-phosphate + a diphospho-5'-ribonucleotide-[mRNA] + 2 H+  (cytosol)
   Genes: (H_akashiwo_Contig45_4_1) or (H_akashiwo_Contig322_14_1 and H_akashiwo_Contig2951_1_1 and H_akashiwo_Contig918_3_1 and H_akashiwo_Contig1074_3_1 and H_akashiwo_Contig263_26_1 and H_akashiwo_Contig1205_3_1 and H_akashiwo_Contig1603_3_1 and H_akashiwo_Contig126_22_1 and H_akashiwo_Contig322_15_1 and H_akashiwo_Contig1603_2_1)

528. 3-isopropylmalate dehydrogenase
   (2R,3S)-3-isopropylmalate + NAD+ => 4-methyl-2-oxopentanoate + CO2 + NADH  (cytosol)
   Genes: H_akashiwo_Contig1234_3_1 and H_akashiwo_Contig1093_1_1

529. 4-methyl-2-oxopentanoate dehydrogenase (lipoamide)
   4-methyl-2-oxopentanoate + a [BCAA dehydrogenase E2 protein] N6-lipoyl-L-lysine + H+ => a [apo BCAA dehydrogenase E2 protein] N6-S-[3-methylbutanoyl]dihydrolipoyl-L-lysine + CO2  (cytosol)
   Genes: (H_akashiwo_Contig2419_2_2 and H_akashiwo_Contig2419_2_1 and H_akashiwo_Contig3156_1_4) or (H_akashiwo_Contig528_25_1)

530. Sulfur:oxygen oxidoreductase
   S-sulfanylglutathione + dioxygen + H2O => glutathione + sulfite + 2 H+  (cytosol)
   Genes: (H_akashiwo_Contig159_14_1) or (H_akashiwo_Contig159_13_1)

531. 3-isopropylmalate dehydratase
   (2R,3S)-3-isopropylmalate <=> (2S)-2-isopropylmalate  (cytosol)
   Genes: (H_akashiwo_Contig329_19_1) or (H_akashiwo_Contig41_10_1)

532. ent-kaurene oxidase
   ent-kaurene + 3 dioxygen + 3 a reduced [NADPH-hemoprotein reductase] => ent-kaur-16-en-19-oate + 4 H2O + 3 an oxidized [NADPH-hemoprotein reductase] + H+  (cytosol)
   Genes: H_akashiwo_Contig98_31_1

533. ent-kaurenoic acid oxidase
   ent-kaur-16-en-19-oate + 3 dioxygen + 3 a reduced [NADPH-hemoprotein reductase] => gibberellin A12 + 4 H2O + 3 an oxidized [NADPH-hemoprotein reductase] + H+  (cytosol)
   Genes: H_akashiwo_Contig43_27_1

534. RXN-13191
   magnesium-protoporphyrin IX 13-monomethyl ester + 3 NADPH + 2 H+ + 3 dioxygen => 3,8-divinyl protochlorophyllide a + 3 NADP+ + 5 H2O  (cytosol)
   Genes: H_akashiwo_Contig613_15_1 and H_akashiwo_Contig931_2_1

535. RXN1F-72
   3,8-divinyl protochlorophyllide a + NADPH + H+ => protochlorophyllide a + NADP+  (cytosol)
   Genes: (H_akashiwo_Contig1544_4_1 and H_akashiwo_Contig1544_5_1 and H_akashiwo_Contig349_4_1 and H_akashiwo_Contig349_3_1) or (H_akashiwo_Contig1544_4_1)

536. NADPH-protochlorophyllide oxidoreductase
   protochlorophyllide a + NADPH + H+ + hν => chlorophyllide a + NADP+  (cytosol)
   Genes: (H_akashiwo_Contig59_13_1) or (H_akashiwo_Contig262_11_1 and H_akashiwo_Contig42_27_1 and H_akashiwo_Contig249_9_1) or (H_akashiwo_Contig42_27_1) or (H_akashiwo_Contig262_11_1 and H_akashiwo_Contig249_9_1) or (H_akashiwo_Contig242_4_1) or (H_akashiwo_Contig193_16_1) or (H_akashiwo_Contig242_6_1) or (H_akashiwo_Contig193_15_1)

537. 7-ketocholesterol synthase
   7-dehydrocholesterol + a reduced [NADPH-hemoprotein reductase] + dioxygen => 7-ketocholesterol + an oxidized [NADPH-hemoprotein reductase] + H2O  (cytosol)
   Genes: H_akashiwo_Contig45_40_1

538. L-threo-7,8-dihydrobiopterin:NADP+ oxidoreductase
   sepiapterin + NADPH + H+ => L-threo-7,8-dihydrobiopterin + NADP+  (cytosol)
   Genes: H_akashiwo_Contig2356_1_1 and H_akashiwo_Contig2356_3_1

539. long-chain fatty acid [acyl-carrier-protein] ligase
   tetradecanoate + a soluble [acyl-carrier protein] + ATP => a myristoyl-[acp] + AMP + diphosphate  (cytosol)
   Genes: H_akashiwo_Contig1671_5_1

540. PGP phosphatase
   phosphatidylglycerolphosphate (1-oleoyl, 2-palmitoyl) + H2O => 1-oleoyl-2-palmitoyl-phosphatidylglycerol + phosphate  (cytosol)
   Genes: (H_akashiwo_Contig2523_1_1 and H_akashiwo_Contig2566_3_1) or (H_akashiwo_Contig200_4_1) or (H_akashiwo_Contig2965_2_1) or (H_akashiwo_Contig897_11_1 and H_akashiwo_Contig1312_1_1) or (H_akashiwo_Contig2566_2_1)

541. 15-cis-phytoene synthase
   2 geranylgeranyl diphosphate => 15-cis-phytoene + 2 diphosphate  (cytosol)
   Genes: (H_akashiwo_Contig26_66_1) or (H_akashiwo_Contig728_8_1)

542. 15-cis-phytoene desaturase
   15-cis-phytoene + 2 a plastoquinone => 9,15,9'-tri-cis-ζ-carotene + 2 a plastoquinol  (cytosol)
   Genes: (H_akashiwo_Contig1146_4_1) or (H_akashiwo_Contig11_23_1) or (H_akashiwo_Contig68_29_1)

543. RXN-13329
   H+ + 2-iminoacetate + H2O => glyoxylate + ammonium  (cytosol)

544. RXN-13334
   a 1-phosphatidyl-1D-myo-inositol 4-phosphate + H2O => a 1,2-diacyl-sn-glycerol + D-myo-inositol (1,4)-bisphosphate + H+  (cytosol)
   Genes: (H_akashiwo_Contig2356_1_1 and H_akashiwo_Contig2356_3_1) or (H_akashiwo_Contig1428_5_1) or (H_akashiwo_Contig41_3_1)

545. S-Adenosyl-L-methionine:uroporphyrin-III C-methyltransferase
   2 S-adenosyl-L-methionine + uroporphyrinogen-III => 2 S-adenosyl-L-homocysteine + precorrin-2 + H+  (cytosol)
   Genes: H_akashiwo_Contig1671_4_1

546. eicosapentaenoyl-CoA hydrolase
   (5Z,8Z,11Z,14Z,17Z)-icosapentaenoyl-CoA + H2O => (5Z,8Z,11Z,14Z,17Z)-icosapentaenoate + CoA + H+  (cytosol)
   Genes: (H_akashiwo_Contig192_7_1) or (H_akashiwo_Contig2695_7_1)

547. rxn11717
   dihomo γ-linolenoyl-CoA + H2O => di-homo-γ-linolenate + CoA + H+  (cytosol)
   Genes: (H_akashiwo_Contig192_7_1) or (H_akashiwo_Contig2695_7_1)

548. RXN-13507
   lupeol + 3 a reduced [NADPH-hemoprotein reductase] + 3 dioxygen => betulinate + 3 an oxidized [NADPH-hemoprotein reductase] + 4 H2O + H+  (cytosol)
   Genes: H_akashiwo_Contig43_27_1

549. RXN-13508
   α-amyrin + 3 a reduced [NADPH-hemoprotein reductase] + 3 dioxygen => ursolate + 3 an oxidized [NADPH-hemoprotein reductase] + 4 H2O + H+  (cytosol)
   Genes: H_akashiwo_Contig43_27_1

550. RXN-13588
   3 S-adenosyl-L-methionine + [fructose-bisphosphate aldolase]-lysine => 3 S-adenosyl-L-homocysteine + a [fructose-bisphosphate aldolase]-N6,N6,N6-trimethyl-L-lysine + 3 H+  (cytosol)
   Genes: (H_akashiwo_Contig1301_4_1) or (H_akashiwo_Contig8_76_2) or (H_akashiwo_Contig1129_3_1 and H_akashiwo_Contig1301_4_1 and H_akashiwo_Contig1129_4_1) or (H_akashiwo_Contig1129_3_1 and H_akashiwo_Contig1129_4_1) or (H_akashiwo_Contig1018_4_1)

551. mycophenolic acid O-acyl-glucuronide-ester hydrolase
   mycophenolic acid O-acyl-glucuronide + H2O => mycophenolate + D-glucopyranuronate + H+  (cytosol)
   Genes: H_akashiwo_Contig3394_1_1

552. amygdalin hydrolase
   (R)-amygdalin + H2O => (R)-mandelonitrile + gentiobiose  (cytosol)
   Genes: H_akashiwo_Contig305_13_1

553. RXN-17966
   (R)-mandelonitrile + dioxygen => benzoyl cyanide + hydrogen peroxide  (cytosol)
   Genes: H_akashiwo_Contig333_14_1 and H_akashiwo_Contig289_7_1

554. RXN-13684
   a mercapturate + H2O => an L-cysteine-S-conjugate + acetate  (cytosol)
   Genes: (H_akashiwo_Contig1820_3_1) or (H_akashiwo_Contig8_144_2)

555. RXN-13685
   2 an oxidized adrenodoxin + NADPH => 2 a reduced adrenodoxin + NADP+ + H+  (cytosol)
   Genes: (H_akashiwo_Contig568_8_1) or (H_akashiwo_Contig26_55_1) or (H_akashiwo_Contig68_18_1)

556. (S)-piperazine-2-carboxamide amidohydrolase
   (S)-piperazine-2-carboxamide + H2O => (S)-piperazine-2-carboxylate + ammonium  (cytosol)
   Genes: (H_akashiwo_Contig65_39_1) or (H_akashiwo_Contig2570_7_1)

557. 3-Hydroxy-2-methylpropanoyl-CoA hydrolase
   3-hydroxy-isobutanoyl-CoA + H2O => 3-hydroxy-isobutanoate + H+ + CoA  (cytosol)
   Genes: (H_akashiwo_Contig442_6_1 and H_akashiwo_Contig3012_2_2 and H_akashiwo_Contig870_6_1 and H_akashiwo_Contig144_1_1) or (H_akashiwo_Contig3012_2_2) or (H_akashiwo_Contig635_18_1 and H_akashiwo_Contig862_4_1) or (H_akashiwo_Contig442_6_1 and H_akashiwo_Contig144_1_1)

558. (R)-2-hydroxybutane-1,2,4-tricarboxylate hydro-lyase [(1R,2S)-1-hydroxybutane-1,2,4-tricarboxylate-forming]
   (2R)-homocitrate => (1R,2S)-homoisocitrate  (cytosol)
   Genes: (H_akashiwo_Contig329_19_1) or (H_akashiwo_Contig114_3_1)

559. thiol S-methyltransferase
   S-adenosyl-L-methionine + thiobenzoate => (S)-methyl thiobenzoate + S-adenosyl-L-homocysteine + H+  (cytosol)
   Genes: H_akashiwo_Contig450_7_1 and H_akashiwo_Contig505_4_1

560. thiol S-methyltransferase
   S-adenosyl-L-methionine + thiophenol => thioanisole + S-adenosyl-L-homocysteine  (cytosol)
   Genes: H_akashiwo_Contig450_7_1 and H_akashiwo_Contig505_4_1

561. thiol S-methyltransferase
   S-adenosyl-L-methionine + furfuryl thiol => furfuryl methyl sulfide + S-adenosyl-L-homocysteine + H+  (cytosol)
   Genes: H_akashiwo_Contig450_7_1 and H_akashiwo_Contig505_4_1

562. RXN-13961
   a 14α-methylsteroid + 3 a reduced [NADPH-hemoprotein reductase] + 3 dioxygen => a Δ14steroid + formate + 4 H2O + H+ + 3 an oxidized [NADPH-hemoprotein reductase]  (cytosol)
   Genes: (H_akashiwo_Contig1693_2_1) or (H_akashiwo_Contig98_33_1)

563. ADAR1
   H+ + an adenine in double-stranded RNA + H2O => a hypoxanthine in double-stranded RNA + ammonium  (cytosol)
   Genes: (H_akashiwo_Contig2088_1_1) or (H_akashiwo_Contig737_4_1)

564. ADAR1
   H+ + an adenine37 in tRNAala + H2O <=> a hypoxanthine37 in tRNAala + ammonium  (cytosol)
   Genes: (H_akashiwo_Contig2088_1_1) or (H_akashiwo_Contig33_93_1)

565. ADAR1
   H+ + an adenine34 in tRNA + H2O => a hypoxanthine 34 in tRNAs + ammonium  (cytosol)
   Genes: H_akashiwo_Contig615_7_1 and H_akashiwo_Contig761_5_1

566. RXN-14024
   a nucleoside triphosphate + 2 H2O => 2 phosphate + 2 H+ + a nucleoside 5'-monophosphate  (cytosol)
   Genes: H_akashiwo_Contig1480_4_1

567. aconitate hydratase, putative / citrate hydro-lyase/aconitase, putative
   citrate <=> D-threo-isocitrate  (cytosol)
   Genes: (H_akashiwo_Contig114_3_1) or (H_akashiwo_Contig329_19_1)

568. RXN-14056
   (R)-methylmalonate-semialdehyde <=> (S)-methylmalonate-semialdehyde  (cytosol)

569. 2',3'-Cyclic GMP 3'-nucleotidohydrolase
   guanosine 2',3'-cyclic monophosphate + H2O => guanosine 3'-monophosphate + H+  (cytosol)
   Genes: H_akashiwo_Contig456_6_1